# Vesicle trafficking > post-Golgi trafficking > vesicle tethering > RAB5-RAB7-dependent pathway > RAB5 canonical effector (EREX)

Organism: Schrenkiella parvula
Source: MapMan bin assignment (PLAZA 5.0)

Genes assigned to this bin (2):
- Sp3g14240
- Sp7g29950

Identifier: 22.3.4.5.3
Parent bin: Vesicle trafficking > post-Golgi trafficking > vesicle tethering > RAB5-RAB7-dependent pathway
